Pectin degradation in Thalassococcus halodurans

Class: Glycan metabolism. Proteins placed by automatic annotation (unreviewed entries).

Sub-pathway: 2-dehydro-3-deoxy-D-gluconate from pectin
Step 1 of 5: pectinesterase (EC 3.1.1.11). Genes: SAMN04488045_3120 (A0A1H6ARC3)
  [(1->4)-alpha-D-galacturonosyl methyl ester](n) + n H2O = [(1->4)-alpha-D-galacturonosyl](n) + n methanol + n H(+) [RHEA:22380]
Step 4 of 5: 5-dehydro-4-deoxy-D-glucuronate isomerase (EC 5.3.1.17). Genes: kduI (SAMN04488045_3585, A0A1H6BIS7)
  5-dehydro-4-deoxy-D-glucuronate = 3-deoxy-D-glycero-2,5-hexodiulosonate [RHEA:23896]
